# Butanoate metabolism - Candidatus Endomicrobiellum trichonymphae Rs-D17 genomovar Ri2008
KEGG pathway rsd00650
Organism: Candidatus Endomicrobiellum trichonymphae Rs-D17 genomovar Ri2008 (Prokaryotes > Bacteria > Elusimicrobiota > Endomicrobiellum)
Derived from the reference map by orthology, which does not show that the pathway is active here.
Only part of this genome's gene assignments is listed here.
Class: Metabolism > Carbohydrate metabolism

## Reactions
* Pyruvate => (S)-2-Acetolactate. (S)-2-Acetolactate + CO2 <=> 2 Pyruvate (R00226, EC 2.2.1.6). Catalysed by acetolactate synthase I/II/III large subunit: TGRD_675, TGRD_686; acetolactate synthase I/III small subunit: TGRD_674, TGRD_685.
* Pyruvate => Acetyl-CoA. 2 Reduced ferredoxin + Acetyl-CoA + CO2 + 2 H+ <=> 2 Oxidized ferredoxin + Pyruvate + CoA (R01196, EC 1.2.7.1, 1.2.7.11). Catalysed by pyruvate ferredoxin oxidoreductase alpha subunit: TGRD_278, TGRD_280; pyruvate ferredoxin oxidoreductase beta subunit: TGRD_279, TGRD_281; pyruvate ferredoxin oxidoreductase delta subunit: TGRD_279, TGRD_277; pyruvate ferredoxin oxidoreductase gamma subunit: TGRD_278, TGRD_276; 2-oxoglutarate/2-oxoacid ferredoxin oxidoreductase subunit alpha: TGRD_244, TGRD_246; 2-oxoglutarate/2-oxoacid ferredoxin oxidoreductase subunit beta: TGRD_243, TGRD_245.
* Butanal => Butanoyl-CoA. Butanal + CoA + NAD+ <=> Butanoyl-CoA + NADH + H+ (R01172, EC 1.2.1.10). Catalysed by acetaldehyde dehydrogenase / alcohol dehydrogenase: TGRD_585, TGRD_595.
